Organism: Glycine max
Source: MapMan bin assignment (PLAZA 5.0)

Genes assigned to this bin (7):
LOC100499658, HSP17.9-D, LOC100813727, LOC111605749, LOC100500503, LOC100500666, LOC100500220

MapMan bin: Protein homeostasis > protein quality control > smallHsp holdase chaperone activities > class-C-II protein
Identifier: 19.1.8.2
Parent bin: Protein homeostasis > protein quality control > smallHsp holdase chaperone activities
